A KEGG organism pathway
Organism: Actibacterium sp. EMB200-NS6 (Prokaryotes > Bacteria > Alphaproteobacteria > Actibacterium)
The steps and any description are KEGG's general ones. This genome's genes are matched to them by orthology.
Only part of this genome's gene assignments is listed here.

[Reaction sequence 1]
1) Pyruvate => (S)-2-Acetolactate. (S)-2-Acetolactate + CO2 <=> 2 Pyruvate (R00226, EC 2.2.1.6). Catalysed by acetolactate synthase I/II/III large subunit: TQ29_10485; acetolactate synthase I/III small subunit: TQ29_10490.
2) (S)-2-Acetolactate <=> 3-Hydroxy-3-methyl-2-oxobutanoic acid (R05071, EC 1.1.1.86). Catalysed by ketol-acid reductoisomerase: TQ29_11815.
3) 3-Hydroxy-3-methyl-2-oxobutanoic acid <=> (R)-2,3-Dihydroxy-3-methylbutanoate. (R)-2,3-Dihydroxy-3-methylbutanoate + NADP+ <=> 3-Hydroxy-3-methyl-2-oxobutanoic acid + NADPH + H+ (R04440, EC 1.1.1.86). Catalysed by ketol-acid reductoisomerase: TQ29_11815.
  Alternative to steps 2-3: (S)-2-Acetolactate => (R)-2,3-Dihydroxy-3-methylbutanoate. (R)-2,3-Dihydroxy-3-methylbutanoate + NADP+ <=> (S)-2-Acetolactate + NADPH + H+ (R04439, EC 1.1.1.86). Catalysed by ketol-acid reductoisomerase: TQ29_11815.
4) (R)-2,3-Dihydroxy-3-methylbutanoate => 3-Methyl-2-oxobutanoic acid. (R)-2,3-Dihydroxy-3-methylbutanoate <=> 3-Methyl-2-oxobutanoic acid + H2O (R04441, EC 4.2.1.9). Catalysed by dihydroxy-acid dehydratase: TQ29_01425.
5) 3-Methyl-2-oxobutanoic acid => L-Valine. L-Valine + 2-Oxoglutarate <=> 3-Methyl-2-oxobutanoic acid + L-Glutamate (R01214, EC 2.6.1.42). Catalysed by branched-chain amino acid aminotransferase: TQ29_02575, TQ29_17330.
6) New starting compound: 2-Oxobutanoate => (S)-2-Aceto-2-hydroxybutanoate. Pyruvate + 2-Oxobutanoate <=> (S)-2-Aceto-2-hydroxybutanoate + CO2 (R08648, EC 2.2.1.6). Catalysed by acetolactate synthase I/II/III large subunit: TQ29_10485; acetolactate synthase I/III small subunit: TQ29_10490.
7) (S)-2-Aceto-2-hydroxybutanoate <=> (R)-3-Hydroxy-3-methyl-2-oxopentanoate (R05069, EC 1.1.1.86). Catalysed by ketol-acid reductoisomerase: TQ29_11815.
8) (R)-3-Hydroxy-3-methyl-2-oxopentanoate <=> (R)-2,3-Dihydroxy-3-methylpentanoate. (R)-2,3-Dihydroxy-3-methylpentanoate + NADP+ <=> (R)-3-Hydroxy-3-methyl-2-oxopentanoate + NADPH + H+ (R05068, EC 1.1.1.86). Catalysed by ketol-acid reductoisomerase: TQ29_11815.
9) (R)-2,3-Dihydroxy-3-methylpentanoate => (S)-3-Methyl-2-oxopentanoic acid. (R)-2,3-Dihydroxy-3-methylpentanoate <=> (S)-3-Methyl-2-oxopentanoic acid + H2O (R05070, EC 4.2.1.9). Catalysed by dihydroxy-acid dehydratase: TQ29_01425.
10) (S)-3-Methyl-2-oxopentanoic acid => L-Isoleucine. L-Isoleucine + 2-Oxoglutarate <=> (S)-3-Methyl-2-oxopentanoic acid + L-Glutamate (R02199, EC 2.6.1.42). Catalysed by branched-chain amino acid aminotransferase: TQ29_02575, TQ29_17330.

[Reaction sequence 2]
1) 3-Methyl-2-oxobutanoic acid + Acetyl-CoA => alpha-Isopropylmalate. alpha-Isopropylmalate + CoA <=> Acetyl-CoA + 3-Methyl-2-oxobutanoic acid + H2O (R01213, EC 2.3.3.13). Catalysed by 2-isopropylmalate synthase: TQ29_07750, TQ29_10070.
2) alpha-Isopropylmalate <=> (2R,3S)-3-Isopropylmalate. alpha-Isopropylmalate <=> 2-Isopropylmaleate + H2O (R03968, EC 4.2.1.33). Catalysed by 3-isopropylmalate/(R)-2-methylmalate dehydratase large subunit: TQ29_01285; 3-isopropylmalate/(R)-2-methylmalate dehydratase small subunit: TQ29_01295. Then: (2R,3S)-3-Isopropylmalate <=> 2-Isopropylmaleate + H2O (R04001, EC 4.2.1.33). Catalysed by 3-isopropylmalate/(R)-2-methylmalate dehydratase large subunit: TQ29_01285; 3-isopropylmalate/(R)-2-methylmalate dehydratase small subunit: TQ29_01295.
3) (2R,3S)-3-Isopropylmalate => 4-Methyl-2-oxopentanoate. (2R,3S)-3-Isopropylmalate + NAD+ <=> (2S)-2-Isopropyl-3-oxosuccinate + NADH + H+ (R04426, EC 1.1.1.85). Catalysed by 3-isopropylmalate dehydrogenase: TQ29_01310. Then: 4-Methyl-2-oxopentanoate + CO2 <=> (2S)-2-Isopropyl-3-oxosuccinate (R01652). Non-enzymatic.

[Reaction sequence 3 (genes listed for only part of it)]
1) Pyruvate => (R)-2-Methylmalate. Reaction R07399.
2) (R)-2-Methylmalate => 2-Methylmaleate. (R)-2-Methylmalate <=> 2-Methylmaleate + H2O (R03896, EC 4.2.1.35). Catalysed by 3-isopropylmalate/(R)-2-methylmalate dehydratase large subunit: TQ29_01285; 3-isopropylmalate/(R)-2-methylmalate dehydratase small subunit: TQ29_01295.
3) 2-Methylmaleate => D-erythro-3-Methylmalate. 2-Methylmaleate + H2O <=> D-erythro-3-Methylmalate (R03898, EC 4.2.1.35). Catalysed by 3-isopropylmalate/(R)-2-methylmalate dehydratase large subunit: TQ29_01285; 3-isopropylmalate/(R)-2-methylmalate dehydratase small subunit: TQ29_01295.
4) D-erythro-3-Methylmalate => 2-Oxobutanoate. 2-Oxobutanoate + CO2 + NADH + H+ <=> D-erythro-3-Methylmalate + NAD+ (R00994, EC 1.1.1.85). Catalysed by 3-isopropylmalate dehydrogenase: TQ29_01310.

[Further reactions]
  L-Threonine => 2-Oxobutanoate. L-Threonine <=> 2-Oxobutanoate + Ammonia (R00996, EC 4.3.1.19). Catalysed by threonine dehydratase: TQ29_03635, eutB (TQ29_09635).
  L-Leucine <=> 4-Methyl-2-oxopentanoate. L-Leucine + 2-Oxoglutarate <=> 4-Methyl-2-oxopentanoate + L-Glutamate (R01090, EC 2.6.1.42). Catalysed by branched-chain amino acid aminotransferase: TQ29_02575, TQ29_17330.

This pathway is Valine, leucine and isoleucine biosynthesis - Actibacterium sp. EMB200-NS6.
KEGG pathway con00290
Class: Metabolism > Amino acid metabolism

[Modules complete in this genome]
  Valine/isoleucine biosynthesis, pyruvate => valine / 2-oxobutanoate => isoleucine (M00019)
  Isoleucine biosynthesis, threonine => 2-oxobutanoate => isoleucine (M00570)
  Leucine biosynthesis, 2-oxoisovalerate => 2-oxoisocaproate (M00432)
